One subsystem of EMBL GEMs Azotobacter vinelandii CA, a genome-scale metabolic model of Azotobacter vinelandii CA: 12 reactions and 15 genes.
The model file names no subsystems; reactions are grouped by the subsystem or pathway that their identifiers have in BiGG, VMH, KEGG or MetaCyc, so a group may be only a fragment of its pathway.

- D-Glucose 6-phosphate + NADP+ <=> 6-phospho-D-glucono-1,5-lactone + H+ + NADPH in the cytosol. Glucose 6-phosphate dehydrogenase (EC 1.1.1.49), encoded by zwf or WP_085930840.1.
- 6-phospho-D-glucono-1,5-lactone + H2O => 6-Phospho-D-gluconate + H+ in the cytosol. 6-phosphogluconolactonase (EC 3.1.1.31), encoded by pgl or WP_012701307.1.
- 6-Phospho-D-gluconate => 2-Dehydro-3-deoxy-D-gluconate 6-phosphate + H2O in the cytosol. 6-phosphogluconate dehydratase (EC 4.2.1.12), encoded by edd.
- 2-Dehydro-3-deoxy-D-gluconate 6-phosphate => Glyceraldehyde 3-phosphate + Pyruvate in the cytosol. 2-dehydro-3-deoxy-phosphogluconate aldolase (EC 4.1.2.55), encoded by WP_012701289.1 or ACZ5DL_RS07565.
- Glyceraldehyde 3-phosphate + Sedoheptulose 7-phosphate <=> D-Erythrose 4-phosphate + D-Fructose 6-phosphate in the cytosol. Transaldolase (EC 2.2.1.2), encoded by tal or tal.
- D-Erythrose 4-phosphate + D-Xylulose 5-phosphate <=> D-Fructose 6-phosphate + Glyceraldehyde 3-phosphate in the cytosol. Transketolase (EC 2.2.1.1), encoded by tkt or WP_012700805.1.
- Alpha-D-Ribose 5-phosphate + D-Xylulose 5-phosphate <=> Glyceraldehyde 3-phosphate + Sedoheptulose 7-phosphate in the cytosol. Transketolase (EC 2.2.1.1), encoded by tkt or WP_012700805.1.
- 6-Phospho-D-gluconate + NADP+ => CO2 + NADPH + D-Ribulose 5-phosphate in the cytosol. Phosphogluconate dehydrogenase (EC 1.1.1.44), encoded by WP_012701213.1.
- D-Ribulose 5-phosphate <=> D-Xylulose 5-phosphate in the cytosol. Ribulose 5-phosphate 3-epimerase (EC 5.1.3.1), encoded by rpe.
- Alpha-D-Ribose 5-phosphate <=> D-Ribulose 5-phosphate in the cytosol. Ribose-5-phosphate isomerase (EC 5.3.1.6), encoded by rpiB or rpiA.
- D-Glucose 6-phosphate <=> Beta D glucose 6 phosphate in the cytosol. Glucose 6 phosphate isomerase (EC 5.3.1.9), encoded by pgi.
- NADP+ + Beta D glucose 6 phosphate => 6-phospho-D-glucono-1,5-lactone + H+ + NADPH in the cytosol. Beta-D-Glucose-6-phosphate NADP+ 1-oxoreductase (EC 1.1.1.49), encoded by zwf.

Subsystem: Pentose phosphate pathway